Secondary Metabolites: Trehalose Biosynthesis and Metabolism (SMP0449203, PW466238)

Organism: Morganella morganii subsp. morganii KT
Category: Metabolite Pathway / Metabolic
Propagated by homology from SMP0000984

Description:
Threhalose biosynthesis begins with an Alpha-D-glucose-1-phosphate interacting with an ATP through a glucose-1-phosphate adenylyltransferase resulting in the release of a pyrophosphate and an ADP-glucose. The latter compound interacts in a reversible reaction with an amylose through a glycogen synthase resulting in the release of an ADP and an amylose. Amylose then interacts in a reversible reaction with 1,4-α-glucan branching enzyme resulting in a glycogen Glycogen can also be produced by a reversible reaction with Amylose through a maltodextrin phosphorylase, releasing a phosphate and a glycogen. Glycogen is then transformed into trehalose through a glycogen debranching enzyme. Alpha Alpha Trehalose can be degraded by reacting with with a water molecule through a cytoplasmic trehalase resulting in the release of a Beta-D-glucose and an Alpha-D-glucose.phosphorylated resulting in a Beta-D-glucose 6-phosphate. This compound is phosphorylated and can then join glycolysis Alpha Alpha Trehalose can be degraded in the periplasmic space by reacting with with a water molecule through a periplasmic trehalase resulting in the release of a Beta-D-glucose and an Alpha-D-glucose. The beta-D-glucose can be transported into the cytosol through a PTS permease where it is phosphorylated resulting in a Beta-D-glucose 6-phosphate. This compound can then join glycolysis

Compounds and other labels in the diagram:
Adenosine diphosphate; Adenosine triphosphate; ADP-glucose; Amylose; Fructose 1,6-bisphosphate; Glycogen; Hydrogen Ion; Magnesium; Phosphate; Protein; Pyridoxal 5'-phosphate; Pyrophosphate; Water; α,α-trehalose; α-D-Glucose; α-D-glucose-1-phosphate; β-D-Glucose; β-D-Glucose 6-phosphate

Reactions among these elements:
1. α-D-Glucose <=> β-D-Glucose